Exchange and demand reactions in Agrococcus lahaulensis DSM 17612
Subsystem of EMBL GEMs Agrococcus lahaulensis DSM 17612, a genome-scale metabolic model of Agrococcus lahaulensis DSM 17612. It holds 119 reactions.

Boundary reactions, extracellular space, both ways: D-Glucose; H2O; H+; 2-Phosphoglycolate; L-Leucine; 3 Hydroxyphenylacetic acid; L-Alanine; Chloride; Dextrin; Starch; L-Arabinose; Acetoacetate; Acetaldehyde; Choline; N-Acetylneuraminate; Phosphate; Acetyl-cystine-bimane; Ammonium; Adenine; Agmatine; D-Alanyl-D-alanine; L-Asparagine; D-Alanine; L-Glutamine; Glycine; L-Serine; L-Threonine; L-Arginine; Allantoin; Maltose; Amylose (n=300 repeat units, alpha-1,4-glc); D Arabinose; Fe3+; L-Lysine; Ornithine; L-Aspartate; Arsenite; Arsenate; Potassium; L-Proline; Bimane; Butyrate (n-C4:0); Benzoate; Calcium; Catechol; Citrate; Magnesium; Mn2+; Co2+; Zinc; Succinate; Formate; CO2; L-Carnitine; Cytosine; Cu2+; O2; L-Glutamate; Decanoate (n-C10:0); D-Serine; Octadecenoate (n-C18:1); Tetradecanoate (n-C14:0); Ethanolamine; Formaldehyde; Fe2+; Fe(III)dicitrate; Folate; D-Galactose; Reduced glutathione; D-Gluconate; D Gluconate; D-Glucuronate; D-Glyceraldehyde; Glycine betaine; Glycolate; Glycogen (n=1500 repeat units) (glc alpha 1,4/6 glc); Glycerol; Oxidized glutathione; Hydrogen peroxide; Guanine; Hydrogen sulfide; Protoheme; L-Histidine; 4-Hydroxyphenylacetate; Hypoxanthine; Isocitrate; L-Idonate; Myo-Inositol; Lactose; L-Lactate; Maltoheptaose; Two linked disacharide pentapeptide murein units (uncrosslinked, middle of chain); Two disacharide linked murein units, pentapeptide crosslinked tetrapeptide (A2pm->D-ala) (middle of chain); Two disacharide linked murein units, pentapeptide corsslinked tripeptide (A2pm->A2pm) (middle of chain); Three linked disacharide pentapeptide murein units (uncrosslinked, middle of chain); Three disacharide linked murein units (pentapeptide crosslinked tetrapeptide (A2pm->D-ala) tetrapeptide corsslinked tetrapeptide (A2pm->D-ala)) (middle of chain); Melibiose; L-Methionine; L Methionine S oxide; D-Mannitol; Undecaprenyl-diphospho-N-acetylmuramoyl-(N-acetylglucosamine)-L-ala-D-glu-meso-2,6-diaminopimeloyl-D-ala-D-ala; Undecaprenyl diphosphate; NMN; Undecaprenyl diphosphate galactose-rhamnose-mannose-abequose-acetyl; Octanoate (n-C8:0); Phenylacetic acid; (R)-Pantothenate; Sulfate; Urea; D-Ribose; L-Rhamnose; Salmochelin-S4-Fe-III; Salmochelin-S4; Shikimate; Thiamin; Uracil; Xanthosine; D-Xylose.
Boundary reactions, cytosol, leaves the system: Siroheme.